A KEGG organism pathway
Organism: Lactiplantibacillus brownii (Prokaryotes > Bacteria > Bacilli > Lactiplantibacillus)
Derived from the reference map by orthology, which does not show that the pathway is active here.
Only part of this genome's gene assignments is listed here.

## Reaction sequence 1 (genes listed for only part of it)
(1) Acetyl-CoA <=> Acetoacetyl-CoA. Reaction R00238.
(2) Acetoacetyl-CoA + Acetyl-CoA => (S)-3-Hydroxy-3-methylglutaryl-CoA. (S)-3-Hydroxy-3-methylglutaryl-CoA + CoA <=> Acetyl-CoA + H2O + Acetoacetyl-CoA (R01978, EC 2.3.3.10). Catalysed by hydroxymethylglutaryl-CoA synthase: mvaS (MH1LPH_15350).
(3) (S)-3-Hydroxy-3-methylglutaryl-CoA => (R)-Mevalonate. Reaction R02082.
(4) (R)-Mevalonate => (R)-5-Phosphomevalonate. ATP + (R)-Mevalonate <=> ADP + (R)-5-Phosphomevalonate (R02245, EC 2.7.1.36). Catalysed by mevalonate kinase: mvaK1 (MH1LPH_13200).
(5) (R)-5-Phosphomevalonate => (R)-5-Diphosphomevalonate. ATP + (R)-5-Phosphomevalonate <=> ADP + (R)-5-Diphosphomevalonate (R03245, EC 2.7.4.2). Catalysed by phosphomevalonate kinase: mvaK2 (MH1LPH_13180).
(6) (R)-5-Diphosphomevalonate => Isopentenyl diphosphate. ATP + (R)-5-Diphosphomevalonate <=> ADP + Orthophosphate + Isopentenyl diphosphate + CO2 (R01121, EC 4.1.1.33). Catalysed by diphosphomevalonate decarboxylase: mvaD (MH1LPH_13190).
(7) Isopentenyl diphosphate <=> Dimethylallyl diphosphate (R01123, EC 5.3.3.2). Catalysed by isopentenyl-diphosphate Delta-isomerase: fni (MH1LPH_13170).

## Further reactions
  (S)-3-Hydroxy-3-methylglutaryl-CoA <=> (R)-Mevalonate. (R)-Mevalonate + CoA + 2 NAD+ <=> (S)-3-Hydroxy-3-methylglutaryl-CoA + 2 NADH + 2 H+ (R02081, EC 1.1.1.88). Catalysed by hydroxymethylglutaryl-CoA reductase: mvaA (MH1LPH_03680).
  D-Glyceraldehyde 3-phosphate + Pyruvate <=> 1-Deoxy-D-xylulose 5-phosphate. Pyruvate + D-Glyceraldehyde 3-phosphate <=> 1-Deoxy-D-xylulose 5-phosphate + CO2 (R05636, EC 2.2.1.7). Catalysed by 1-deoxy-D-xylulose-5-phosphate synthase: dxs (MH1LPH_20020).
  4-(Cytidine 5'-diphospho)-2-C-methyl-D-erythritol => 2-Phospho-4-(cytidine 5'-diphospho)-2-C-methyl-D-erythritol. 4-(Cytidine 5'-diphospho)-2-C-methyl-D-erythritol + ATP <=> 2-Phospho-4-(cytidine 5'-diphospho)-2-C-methyl-D-erythritol + ADP (R05634, EC 2.7.1.148). Catalysed by 4-diphosphocytidyl-2-C-methyl-D-erythritol kinase: ispE (MH1LPH_03780).
  trans,trans-Farnesyl diphosphate => di-trans,poly-cis-Undecaprenyl diphosphate. trans,trans-Farnesyl diphosphate + 8 Isopentenyl diphosphate <=> di-trans,poly-cis-Undecaprenyl diphosphate + 8 Diphosphate (R06447, EC 2.5.1.31). Catalysed by undecaprenyl diphosphate synthase: uppS (MH1LPH_15180).

This pathway is Terpenoid backbone biosynthesis - Lactiplantibacillus brownii.
KEGG pathway lbs00900
Class: Metabolism > Metabolism of terpenoids and polyketides

Terpenoids, also known as isoprenoids, are a large class of natural products consisting of isoprene (C5) units. There are two biosynthetic pathways, the mevalonate pathway and the non-mevalonate pathway or the MEP/DOXP pathway, for the terpenoid building blocks: isopentenyl diphosphate (IPP) and dimethylallyl diphosphate (DMAPP). The action of prenyltransferases then generates higher-order building blocks: geranyl diphosphate (GPP), farsenyl diphosphate (FPP), and geranylgeranyl diphosphate (GGPP), which are the precursors of monoterpenoids (C10), sesquiterpenoids (C15), and diterpenoids (C20), respectively. Condensation of these building blocks gives rise to the precursors of sterols (C30) and carotenoids (C40). The MEP/DOXP pathway is absent in higher animals and fungi, but in green plants the MEP/DOXP and mevalonate pathways co-exist in separate cellular compartments. The MEP/DOXP pathway, operating in the plastids, is responsible for the formation of essential oil monoterpenes and linalyl acetate, some sesquiterpenes, diterpenes, and carotenoids and phytol. The mevalonate pathway, operating in the cytosol, gives rise to triterpenes, sterols, and most sesquiterpenes.
